MapMan bin: RNA biosynthesis > organelle machinery > RNA polymerase activities > plastid-encoded RNA polymerase (PEP) complex > core components
Species: Spirodela polyrhiza
Database: MapMan bin assignment (PLAZA 5.0)
Identifier: 15.6.1.2.1
Parent bin: RNA biosynthesis > organelle machinery > RNA polymerase activities > plastid-encoded RNA polymerase (PEP) complex
Child terms with annotated genes: RNA biosynthesis > organelle machinery > RNA polymerase activities > plastid-encoded RNA polymerase (PEP) complex > core components > core component RpoA (1); RNA biosynthesis > organelle machinery > RNA polymerase activities > plastid-encoded RNA polymerase (PEP) complex > core components > core component RpoB (1); RNA biosynthesis > organelle machinery > RNA polymerase activities > plastid-encoded RNA polymerase (PEP) complex > core components > core component RpoC2 (1)

RNA biosynthesis > organelle machinery > RNA polymerase activities > plastid-encoded RNA polymerase (PEP) complex > core components > core component RpoA (1):
- Spipo0G0145100

RNA biosynthesis > organelle machinery > RNA polymerase activities > plastid-encoded RNA polymerase (PEP) complex > core components > core component RpoB (1):
Spipo0G0185400

RNA biosynthesis > organelle machinery > RNA polymerase activities > plastid-encoded RNA polymerase (PEP) complex > core components > core component RpoC2 (1):
Spipo0G0144700
